Organism: Thermodesulfobium acidiphilum. Proteins placed by automatic annotation (unreviewed entries).

Sub-pathway: (S)-dihydroorotate from bicarbonate
Step 1 of 3: carbamoyl-phosphate synthase (glutamine-hydrolyzing) (EC 6.3.5.5); glutaminase (EC 3.5.1.2). Genes: carA (TDSAC_0696, A0A2R4VZV3)
  hydrogencarbonate + L-glutamine + 2 ATP + H2O = carbamoyl phosphate + L-glutamate + 2 ADP + phosphate + 2 H(+) [RHEA:18633]
  L-glutamine + H2O = L-glutamate + NH4(+) [RHEA:15889]
Step 1 of 3: carbamoyl-phosphate synthase (glutamine-hydrolyzing) (EC 6.3.5.5); carbamoyl-phosphate synthase (ammonia) (EC 6.3.4.16). Genes: carB (TDSAC_0697, A0A2R4W013)
  hydrogencarbonate + L-glutamine + 2 ATP + H2O = carbamoyl phosphate + L-glutamate + 2 ADP + phosphate + 2 H(+) [RHEA:18633]
  hydrogencarbonate + NH4(+) + 2 ATP = carbamoyl phosphate + 2 ADP + phosphate + 2 H(+) [RHEA:18029]
Step 2 of 3: aspartate carbamoyltransferase (EC 2.1.3.2). Genes: pyrB (TDSAC_0694, A0A2R4VZS7)
  carbamoyl phosphate + L-aspartate = N-carbamoyl-L-aspartate + phosphate + H(+) [RHEA:20013]

Sub-pathway: UMP from orotate
Step 1 of 2: orotate phosphoribosyltransferase (EC 2.4.2.10). Genes: pyrE (TDSAC_0898, A0A2R4W0F3)
  orotidine 5'-phosphate + diphosphate = orotate + 5-phospho-alpha-D-ribose 1-diphosphate [RHEA:10380]
Step 2 of 2: orotidine-5'-phosphate decarboxylase (EC 4.1.1.23). Genes: TDSAC_0897 (A0A2R4W0L2)
  orotidine 5'-phosphate + H(+) = UMP + CO2 [RHEA:11596]

Not placed at a step:
Member. Genes: pyrD (TDSAC_1130, A0A2R4W182)
  (S)-dihydroorotate + A = orotate + AH2 [RHEA:18073]
Other members. Genes: pyrK (TDSAC_0289, A0A2R4VYS9)

Pathway: UMP biosynthesis via de novo pathway (pyrimidine metabolism) in Thermodesulfobium acidiphilum.
